Organism: Candidatus Filomicrobium marinum strain Y, genome GCF_000981545.1 (Alphaproteobacteria); 29 of 33 orthologous groups of one pathway present.

- RplB, Ribosomal protein L2 (COG0090): YBN1229_RS02010 (WP_046476141.1, 274 aa)
- RplC, Ribosomal protein L3 (COG0087): YBN1229_RS01995 (WP_046476132.1, 237 aa)
- RplD, Ribosomal protein L4 (COG0088): YBN1229_RS02000 (WP_046476135.1, 214 aa)
- RplE, Ribosomal protein L5 (COG0094): YBN1229_RS02055 (WP_046479823.1, 190 aa)
- RplF, Ribosomal protein L6P/L9E (COG0097): YBN1229_RS02070 (WP_046476193.1, 179 aa)
- RplI, Ribosomal protein L9 (COG0359): YBN1229_RS14425 (WP_046478566.1, 195 aa)
- RplM, Ribosomal protein L13 (COG0102): YBN1229_RS12425 (WP_046479043.1, 158 aa)
- RplN, Ribosomal protein L14 (COG0093): YBN1229_RS02045 (WP_046476177.1, 122 aa)
- RplO, Ribosomal protein L15 (COG0200): YBN1229_RS02090 (WP_046476207.1, 174 aa)
- RplP, Ribosomal protein L16/L10AE (COG0197): YBN1229_RS02030 (WP_046476165.1, 136 aa)
- RplQ, Ribosomal protein L17 (COG0203): YBN1229_RS02120 (WP_046476228.1, 143 aa)
- RplR, Ribosomal protein L18 (COG0256): YBN1229_RS02075 (WP_046476196.1, 120 aa)
- RplS, Ribosomal protein L19 (COG0335): YBN1229_RS19235 (WP_046479944.1, 219 aa)
- RplT, Ribosomal protein L20 (COG0292): YBN1229_RS07235 (WP_046477682.1, 126 aa)
- RplU, Ribosomal protein L21 (COG0261): YBN1229_RS06360 (WP_046477429.1, 104 aa)
- RplV, Ribosomal protein L22 (COG0091): YBN1229_RS02020 (WP_046476152.1, 148 aa)
- RplW, Ribosomal protein L23 (COG0089): YBN1229_RS02005 (WP_046476138.1, 97 aa)
- RplX, Ribosomal protein L24 (COG0198): YBN1229_RS02050 (WP_046476182.1, 108 aa)
- RplY, Ribosomal protein L25 (general stress protein Ctc) (COG1825): YBN1229_RS11090 (WP_046479237.1, 217 aa)
- RpmA, Ribosomal protein L27 (COG0211): YBN1229_RS06355 (WP_046477427.1, 91 aa)
- RpmB, Ribosomal protein L28 (COG0227): YBN1229_RS03480 (WP_046479903.1, 102 aa)
- RpmC, Ribosomal protein L29 (COG0255): YBN1229_RS02035 (WP_046476170.1, 69 aa)
- RpmD, Ribosomal protein L30/L7E (COG1841): YBN1229_RS02085 (WP_046476204.1, 64 aa)
- RpmE, Ribosomal protein L31 (COG0254): YBN1229_RS00970 (WP_046475600.1, 74 aa)
- RpmF, Ribosomal protein L32 (COG0333): YBN1229_RS07010 (WP_046477624.1, 61 aa)
- RpmG, Ribosomal protein L33 (COG0267): YBN1229_RS01585 (WP_046475911.1, 55 aa)
- RpmH, Ribosomal protein L34 (COG0230): YBN1229_RS04345 (WP_076605281.1, 44 aa)
- RpmI, Ribosomal protein L35 (COG0291): YBN1229_RS07230 (WP_046477681.1, 66 aa)
- RpmJ, Ribosomal protein L36 (COG0257): YBN1229_RS10590 (WP_076605315.1, 41 aa)
Not found in this genome: RplA (COG0081), RplJ (COG0244), RplK (COG0080), RplL (COG0222)

Pathway or system: Ribosome 50S subunit.
